Threonine and Lysine Metabolism in Runella slithyformis DSM 19594
Subsystem of EMBL GEMs Runella slithyformis DSM 19594, a genome-scale metabolic model of Runella slithyformis DSM 19594. It holds 12 reactions and 15 genes.
The model file names no subsystems; reactions are grouped by the subsystem or pathway that their identifiers have in BiGG, VMH, KEGG or MetaCyc, so a group may be only a fragment of its pathway.

reaction | equation | compartment | EC | gene rule | PMID
Aspartate kinase | L-Aspartate + ATP ⇌ 4-Phospho-L-aspartate + ADP | cytosol | 2.7.2.4 | WP_013926183.1 or WP_013926804.1 | -
Aspartate-semialdehyde dehydrogenase | L-Aspartate 4-semialdehyde + Nicotinamide adenine dinucleotide phosphate + Phosphate ⇌ 4-Phospho-L-aspartate + H+ + Nicotinamide adenine dinucleotide phosphate - reduced | cytosol | 1.2.1.11 | WP_013928522.1 | -
L-allo-threonine dehydrogenase | L-Allo-threonine + Nicotinamide adenine dinucleotide phosphate ⇌ L-2-Amino-3-oxobutanoate + H+ + Nicotinamide adenine dinucleotide phosphate - reduced | cytosol | 1.1.1.381 | WP_013929640.1 | -
Homoserine dehydrogenase (NADPH) | L-Homoserine + Nicotinamide adenine dinucleotide phosphate ⇌ L-Aspartate 4-semialdehyde + H+ + Nicotinamide adenine dinucleotide phosphate - reduced | cytosol | 1.1.1.3 | WP_013926183.1 | -
Dihydrodipicolinate synthase | L-Aspartate 4-semialdehyde + Pyruvate → 2,3-Dihydrodipicolinate + H+ + 2 H2O | cytosol | - | WP_013928774.1 | -
Dihydrodipicolinate reductase (NADPH) | 2,3-Dihydrodipicolinate + H+ + Nicotinamide adenine dinucleotide phosphate - reduced → Nicotinamide adenine dinucleotide phosphate + 2,3,4,5-Tetrahydrodipicolinate | cytosol | 1.3.1.26 | WP_013931164.1 | -
Tetrahydrodipicolinate succinylase | H2O + Succinyl-CoA + 2,3,4,5-Tetrahydrodipicolinate → Coenzyme A + N-Succinyl-2-L-amino-6-oxoheptanedioate | cytosol | 2.3.1.117 | WP_013927458.1 or WP_013928130.1 or WP_013930187.1 | -
Succinyldiaminopimelate transaminase | 2-Oxoglutarate + N-Succinyl-LL-2,6-diaminoheptanedioate ⇌ L-Glutamate + N-Succinyl-2-L-amino-6-oxoheptanedioate | cytosol | 2.6.1.17 | WP_013928111.1 or WP_013930161.1 | -
Succinyl-diaminopimelate desuccinylase | H2O + N-Succinyl-LL-2,6-diaminoheptanedioate → LL-2,6-Diaminoheptanedioate + Succinate | cytosol | 3.5.1.18 | WP_013926793.1 | -
Diaminopimelate epimerase | LL-2,6-Diaminoheptanedioate ⇌ Meso-2,6-Diaminoheptanedioate | cytosol | 5.1.1.7 | WP_013930973.1 | -
Diaminopimelate decarboxylase | Meso-2,6-Diaminoheptanedioate + H+ → CO2 + L-Lysine | cytosol | 4.1.1.20 | WP_013931114.1 | -
Threonine synthase | H2O + O-Phospho-L-homoserine → Phosphate + L-Threonine | cytosol | 4.2.3.1 | WP_013925978.1 | -